Organism: Glycine max
Source: MapMan bin assignment (PLAZA 5.0)

Genes assigned to this bin (2):
- LOC100784732 (meiotic recombination protein SPO11-2)
- LOC100813920 (meiotic recombination protein SPO11-1)

MapMan bin: Cell cycle organisation > mitosis and meiosis > meiotic recombination > meiotic double strand break initiation > meiotic topoisomerase-VI complex > component a/SPO11
Identifier: 13.3.5.2.1.1
Parent bin: Cell cycle organisation > mitosis and meiosis > meiotic recombination > meiotic double strand break initiation > meiotic topoisomerase-VI complex
